MapMan bin: Vesicle trafficking > endocytic trafficking > ubiquitylated cargo adaptation > cargo deubiquitination > deubiquitinase recruiting protein (BRO1)
Species: Helianthus annuus
Database: MapMan bin assignment (PLAZA 5.0)
Identifier: 22.4.3.2.2
Parent bin: Vesicle trafficking > endocytic trafficking > ubiquitylated cargo adaptation > cargo deubiquitination

Genes assigned to this bin (2):
- HanXRQChr12g0377711
- HanXRQChr17g0567071
